Organism: Weissella ceti. Proteins placed by automatic annotation (unreviewed entries).

Sub-pathway: UDP-N-acetyl-alpha-D-glucosamine from N-acetyl-alpha-D-glucosamine 1-phosphate
Step 1 of 1: UDP-N-acetylglucosamine diphosphorylase (EC 2.7.7.23); glucosamine-1-phosphate N-acetyltransferase (EC 2.3.1.157). Genes: glmU (WS74_0044, A0A075TTZ1)
  N-acetyl-alpha-D-glucosamine 1-phosphate + UTP + H(+) = UDP-N-acetyl-alpha-D-glucosamine + diphosphate [RHEA:13509]
  alpha-D-glucosamine 1-phosphate + acetyl-CoA = N-acetyl-alpha-D-glucosamine 1-phosphate + CoA + H(+) [RHEA:13725]

Pathway: UDP-N-acetyl-alpha-D-glucosamine biosynthesis (nucleotide-sugar biosynthesis) in Weissella ceti.
